One subsystem of EMBL GEMs Actinomyces hordeovulneris DSM 20732, a genome-scale metabolic model of Actinomyces hordeovulneris DSM 20732: 10 reactions and 13 genes.
The model file names no subsystems; reactions are grouped by the subsystem or pathway that their identifiers have in BiGG, VMH, KEGG or MetaCyc, so a group may be only a fragment of its pathway.

reaction | equation | compartment | EC | gene rule | PMID
Oxoglutarate dehydrogenase (dihydrolipoamide S-succinyltransferase) | Coenzyme A + S Succinyldihydrolipoamide -> Succinyl-CoA + Dihydrolipoamide | cytosol | 2.3.1.61 | WP_073822841.1 or WP_073825689.1 | -
Succinyl-CoA synthetase (ADP-forming) | ATP + Coenzyme A + Succinate <-> ADP + Phosphate + Succinyl-CoA | cytosol | 6.2.1.5 | WP_073822568.1 and WP_073822569.1 | -
Fumarase | Fumarate + H2O <-> L-Malate | cytosol | 4.2.1.2 | WP_073822536.1 or WP_073822538.1 | -
Malate dehydrogenase | L-Malate + Nicotinamide adenine dinucleotide <-> H+ + Nicotinamide adenine dinucleotide - reduced + Oxaloacetate | cytosol | 1.1.1.37 | WP_073822581.1 or WP_073824534.1 or WP_084542755.1 | -
Citrate synthase | Acetyl-CoA + H2O + Oxaloacetate -> Citrate + Coenzyme A + H+ | cytosol | 2.3.3.3 | WP_073824019.1 | -
Aconitase | Citrate <-> Isocitrate | cytosol | 4.2.1.3 | WP_073823232.1 | -
Aconitase (half-reaction B, Isocitrate hydro-lyase) | Cis-Aconitate + H2O <-> Isocitrate | cytosol | 4.2.1.3 | WP_073823232.1 | -
Isocitrate dehydrogenase (NADP) | Isocitrate + Nicotinamide adenine dinucleotide phosphate <-> 2-Oxoglutarate + CO2 + Nicotinamide adenine dinucleotide phosphate - reduced | cytosol | 1.1.1.42 | WP_073824035.1 | -
2 oxoglutarate decarboxylase | 2-Oxoglutarate + H+ -> CO2 + Succinic semialdehyde | cytosol | 4.1.1.71 | WP_073824308.1 | -
Aconitase (half-reaction A, Citrate hydro-lyase) | Citrate <-> Cis-Aconitate + H2O | cytosol | 4.2.1.3 | WP_073823232.1 | -

Genes: WP_073823232.1, WP_073822841.1, WP_073825689.1, WP_073824019.1, WP_073822536.1, WP_073822538.1, WP_073824035.1, WP_073822581.1, WP_073824534.1, WP_084542755.1, WP_073824308.1, WP_073822568.1, WP_073822569.1

Subsystem: Citric Acid Cycle